L-lysine biosynthesis via DAP pathway in Hymenobacter sedentarius

Class: Amino-acid biosynthesis. Proteins placed by automatic annotation (unreviewed entries).

Sub-pathway: (S)-tetrahydrodipicolinate from L-aspartate
Step 1 of 4: aspartate kinase (EC 2.7.2.4). Genes: AUC43_13260 (A0A0U4AGM0)
  L-aspartate + ATP = 4-phospho-L-aspartate + ADP [RHEA:23776]
Step 1 of 4: aspartate kinase (EC 2.7.2.4); homoserine dehydrogenase (EC 1.1.1.3). Genes: AUC43_03425 (A0A0U3SUL6)
  L-aspartate + ATP = 4-phospho-L-aspartate + ADP [RHEA:23776]
  L-homoserine + NAD(+) = L-aspartate 4-semialdehyde + NADH + H(+) [RHEA:15757]
  L-homoserine + NADP(+) = L-aspartate 4-semialdehyde + NADPH + H(+) [RHEA:15761]
Step 2 of 4: aspartate-semialdehyde dehydrogenase (EC 1.2.1.11). Genes: asd (AUC43_05595, A0A0U4BDF5)
  L-aspartate 4-semialdehyde + phosphate + NADP(+) = 4-phospho-L-aspartate + NADPH + H(+) [RHEA:24284]
Step 3 of 4: 4-hydroxy-tetrahydrodipicolinate synthase (EC 4.3.3.7). Genes: dapA (AUC43_13795, A0A0U4AR96)
  L-aspartate 4-semialdehyde + pyruvate = (2S,4S)-4-hydroxy-2,3,4,5-tetrahydrodipicolinate + H2O + H(+) [RHEA:34171]

Sub-pathway: DL-2,6-diaminopimelate from LL-2,6-diaminopimelate
Step 1 of 1: diaminopimelate epimerase (EC 5.1.1.7). Genes: dapF (AUC43_08210, A0A0U4C219)
  (2S,6S)-2,6-diaminopimelate = meso-2,6-diaminopimelate [RHEA:15393]

Sub-pathway: L-lysine from DL-2,6-diaminopimelate
Step 1 of 1: diaminopimelate decarboxylase (EC 4.1.1.20). Genes: lysA (AUC43_03150, A0A0U3SDG0)
  meso-2,6-diaminopimelate + H(+) = L-lysine + CO2 [RHEA:15101]
